Alanine and Aspartate Metabolism in Ectothiorhodospira magna B7 7
Subsystem of EMBL GEMs Ectothiorhodospira magna B7 7, a genome-scale metabolic model of Ectothiorhodospira magna B7 7. It holds 6 reactions and 6 genes.
The model file names no subsystems; reactions are grouped by the subsystem or pathway that their identifiers have in BiGG, VMH, KEGG or MetaCyc, so a group may be only a fragment of its pathway.

1. Alanine racemase, EC 5.1.1.1
   L-Alanine <=> D-Alanine  (cytosol)
   Genes: WP_090208553.1

2. L-alanine transaminase, EC 2.6.1.2
   2-Oxoglutarate + L-Alanine <=> L-Glutamate + Pyruvate  (cytosol)
   Genes: WP_090203789.1

3. Aspartate transaminase, EC 2.6.1.1
   2-Oxoglutarate + L-Aspartate <=> L-Glutamate + Oxaloacetate  (cytosol)
   Genes: WP_090205733.1

4. L-asparaginase, EC 3.5.1.38
   L-Asparagine + H2O => L-Aspartate + Ammonium  (periplasm)

5. Asparagine synthase (glutamine-hydrolysing), EC 6.3.5.4
   L-Aspartate + ATP + L-Glutamine + H2O => AMP + L-Asparagine + L-Glutamate + H+ + Diphosphate  (cytosol)
   Genes: WP_090203931.1 or WP_090207661.1

6. L-aspartate oxidase, EC 1.4.3.2
   L-Aspartate + H2O + O2 => Hydrogen peroxide + Ammonium + Oxaloacetate  (cytosol)
   Genes: WP_090206385.1